Bacteriochlorophyll biosynthesis (light-independent) in Roseivivax lentus

Class: Porphyrin-containing compound metabolism. Proteins placed by automatic annotation (unreviewed entries).

Member: ferredoxin:protochlorophyllide reductase (ATP-dependent) (EC 1.3.7.7). Genes: bchL (SAMN05421759_10182, A0A1N7JMA6), bchN (SAMN05421759_10185, A0A1N7JMG1), bchB (SAMN05421759_10184, A0A1N7JMJ7)
  chlorophyllide a + oxidized 2[4Fe-4S]-[ferredoxin] + 2 ADP + 2 phosphate = protochlorophyllide a + reduced 2[4Fe-4S]-[ferredoxin] + 2 ATP + 2 H2O [RHEA:28202]
Member: magnesium-protoporphyrin IX monomethyl ester (oxidative) cyclase (EC 1.14.13.81). Genes: acsF (SAMN05421759_10175, A0A1N7JLW2)
  Mg-protoporphyrin IX 13-monomethyl ester + 3 NADPH + 3 O2 + 2 H(+) = 3,8-divinyl protochlorophyllide a + 3 NADP(+) + 5 H2O [RHEA:33235]
